Organism: Rickettsia philipii str. 364D. Proteins placed by automatic annotation (unreviewed entries).

Member: phosphatidylglycerol--prolipoprotein diacylglyceryl transferase (EC 2.5.1.145). Genes: lgt (RSA_00415, H6PVV2)
  L-cysteinyl-[prolipoprotein] + a 1,2-diacyl-sn-glycero-3-phospho-(1'-sn-glycerol) = an S-1,2-diacyl-sn-glyceryl-L-cysteinyl-[prolipoprotein] + sn-glycerol 1-phosphate + H(+) [RHEA:56712]

Pathway: lipoprotein biosynthesis (diacylglyceryl transfer) (protein modification) in Rickettsia philipii str. 364D.
